# Polysaccharide Lyase family PL1_7

CAZy family.
Mechanism: b-elimination
3D Structure Status: parallel β-helix

Activities (name, then the residues and bonds around the reacting bond, then the reactant):
EC 4.2.2.2: pectate lyase aDGalpA 1,4 aDGalpA 1,4 aDGalpA 1,4 aDGalpA
Characterized enzymes:
pectate lyase (AN7646.2), EC 4.2.2.2 - Aspergillus nidulans FGSC A4; GenBank EAA61832.1; UniProt C8VBZ5, Q5AVN4
pectate lyase (PelA;AN0741.2), EC 4.2.2.2 - Aspergillus nidulans FGSC A4; GenBank EAA65383.1; UniProt A4L7I1, Q00645
pectate lyase A (PlyA), EC 4.2.2.2 - Aspergillus niger CBS 120.49 / N400; GenBank CAC33162.1; UniProt Q9C2Z0
pectate lyase (Pel12; BN869_T00006915; CLO192961_LOCUS360493, EC 4.2.2.2 - Clonostachys rosea; GenBank VUC33758.1; UniProt A0ABY6URD6
pectate lyase B (PelB;Plb), EC 4.2.2.2 - Colletotrichum gloeosporioides; GenBank AAD09857.1; UniProt I7BL26, O59939
pectate lyase 1 (Pel1), EC 4.2.2.2 - Penicillium occitanis (nom. inval.) CT1; GenBank ADK25712.1; UniProt D9ZX92
pectate lyase (MoPL1; MGG_04348), EC 4.2.2.2 - Pyricularia oryzae 70-15; GenBank EHA47089.1; UniProt G4NGD2
pectate lyase (VdPelB; VDAG_04718), EC 4.2.2.2 - Verticillium dahliae VdLs.17; GenBank XP_009652617.1; UniProt G2X3Y1; PDB 7BBV
pectate lyase (PelA), EC 4.2.2.2 - Volvariella volvacea V14; GenBank AIU56796.1; UniProt A0A097PUC5